Organism: Parahaemophilus pittmaniae. Proteins placed by automatic annotation (unreviewed entries).

Member: gamma-glutamyltransferase (EC 2.3.2.2); glutathione gamma-glutamate hydrolase (EC 3.4.19.13). Genes: ggt (NCTC13335_01377, A0A377J142)
  an N-terminal (5-L-glutamyl)-[peptide] + an alpha-amino acid = 5-L-glutamyl amino acid + an N-terminal L-alpha-aminoacyl-[peptide] [RHEA:23904]
  glutathione + H2O = L-cysteinylglycine + L-glutamate [RHEA:28807]
  an S-substituted glutathione + H2O = an S-substituted L-cysteinylglycine + L-glutamate [RHEA:59468]

Pathway: glutathione metabolism (sulfur metabolism) in Parahaemophilus pittmaniae.
